# Sulfur metabolism - Candidatus Competibacteraceae bacterium Lyne_18-Q3-R50-59_BATAC.383_cln
KEGG pathway cbly00920
Organism: Candidatus Competibacteraceae bacterium Lyne_18-Q3-R50-59_BATAC.383_cln (Prokaryotes > Bacteria > other Gammaproteobacteria > unclassified Gammaproteobacteria)
Projected from a reference pathway through KEGG orthologs, so not all of it need apply to this organism.
Only part of this genome's gene assignments is listed here.
Class: Metabolism > Energy metabolism

[Cysteine biosynthesis, serine => cysteine (module M00021, complete in this genome)]
1) L-Serine => O-Acetyl-L-serine. L-Serine + Acetyl-CoA <=> O-Acetyl-L-serine + CoA (R00586, EC 2.3.1.30). Catalysed by serine O-acetyltransferase: cysE (IPM89_03445).
2) O-Acetyl-L-serine + Hydrogen sulfide => L-Cysteine. O-Acetyl-L-serine + Hydrogen sulfide <=> L-Cysteine + Acetate (R00897, EC 2.5.1.47). Catalysed by cysteine synthase: cysK (IPM89_09730).

[Further reactions]
  Sulfate <=> Adenylyl sulfate. ATP + Sulfate <=> Diphosphate + Adenylyl sulfate (R00529, EC 2.7.7.4). Catalysed by bifunctional enzyme CysN/CysC: cysN (IPM89_06660); sulfate adenylyltransferase subunit 2: cysD (IPM89_06665).
  Adenylyl sulfate => 3'-Phosphoadenylyl sulfate. ATP + Adenylyl sulfate <=> ADP + 3'-Phosphoadenylyl sulfate (R00509, EC 2.7.1.25). Catalysed by bifunctional enzyme CysN/CysC: cysN.
  3-(Methylthio)propanoyl-CoA => 3-(Methylthio)acryloyl-CoA. 3-(Methylthio)propanoyl-CoA + Acceptor <=> 3-(Methylthio)acryloyl-CoA + Reduced acceptor (R11130, EC 1.3.99.41). Catalysed by 3-(methylsulfanyl)propanoyl-CoA dehydrogenase: IPM89_06295.
  Thiosulfate => Tetrathionate. 2 Thiosulfate + 2 Ferricytochrome c <=> Tetrathionate + 2 Ferrocytochrome c (R00029, EC 1.8.2.2). Catalysed by thiosulfate dehydrogenase: IPM89_09750.
  3'-Phosphoadenylyl sulfate => Adenylyl sulfate. 3'-Phosphoadenylyl sulfate + H2O <=> Adenylyl sulfate + Orthophosphate (R00508, EC 3.1.3.7). Catalysed by 3'(2'), 5'-bisphosphate nucleotidase: cysQ (IPM89_01710), cysQ (IPM89_12605).

[Modules complete in this genome]
  Cysteine biosynthesis, serine => cysteine (M00021)
